Organism: Candidatus Competibacter denitrificans Run_A_D11. Proteins placed by automatic annotation (unreviewed entries).

Member: chorismate lyase (EC 4.1.3.40). Genes: ubiC (BN873_380080, W6MDM0)
  chorismate = 4-hydroxybenzoate + pyruvate [RHEA:16505]
Member: 4-hydroxybenzoate polyprenyltransferase (EC 2.5.1.39). Genes: ubiA (BN873_380079, W6M5Z5)
  all-trans-octaprenyl diphosphate + 4-hydroxybenzoate = 4-hydroxy-3-(all-trans-octaprenyl)benzoate + diphosphate [RHEA:27782]
Member: 2-methoxy-6-polyprenyl-1,4-benzoquinol methylase (EC 2.1.1.201); demethylmenaquinone methyltransferase (EC 2.1.1.163). Genes: ubiE (BN873_240030, W6M3C1)
  a 2-methoxy-6-(all-trans-polyprenyl)benzene-1,4-diol + S-adenosyl-L-methionine = a 5-methoxy-2-methyl-3-(all-trans-polyprenyl)benzene-1,4-diol + S-adenosyl-L-homocysteine + H(+) [RHEA:28286]
  a 2-demethylmenaquinol + S-adenosyl-L-methionine = a menaquinol + S-adenosyl-L-homocysteine + H(+) [RHEA:42640]
Member: 4-hydroxy-3-polyprenylbenzoate decarboxylase (EC 4.1.1.98). Genes: ubiD (BN873_610028, W6M6V6)
  a 4-hydroxy-3-(all-trans-polyprenyl)benzoate + H(+) = a 2-(all-trans-polyprenyl)phenol + CO2 [RHEA:41680]
Member: 3-demethylubiquinol 3-O-methyltransferase (EC 2.1.1.64); 2-polyprenyl-6-hydroxyphenol methylase (EC 2.1.1.222). Genes: ubiG (BN873_10037, W6M085)
  a 3-demethylubiquinol + S-adenosyl-L-methionine = a ubiquinol + S-adenosyl-L-homocysteine + H(+) [RHEA:44380]
  a 3-(all-trans-polyprenyl)benzene-1,2-diol + S-adenosyl-L-methionine = a 2-methoxy-6-(all-trans-polyprenyl)phenol + S-adenosyl-L-homocysteine + H(+) [RHEA:31411]
Member: 3-demethoxyubiquinol 3-hydroxylase (EC 1.14.99.60). Genes: coq (BN873_270033, W6M3M5)
  a 5-methoxy-2-methyl-3-(all-trans-polyprenyl)benzene-1,4-diol + AH2 + O2 = a 3-demethylubiquinol + A + H2O [RHEA:50908]
Other members. Genes: ubiJ (BN873_240029, W6M396), yhbU (BN873_150042, W6M407), yhbV (BN873_150043, W6M685), visC (BN873_270050, W6M6L0), ubiB (BN873_240028, W6M8R4), ubiK (BN873_270081, W6M958), ubiH (BN873_270049, W6MCV6), ubiT (BN873_610105, W6MDZ2)

Pathway: ubiquinone biosynthesis (cofactor biosynthesis) in Candidatus Competibacter denitrificans Run_A_D11.
